Organism: Spirodela polyrhiza
Source: MapMan bin assignment (PLAZA 5.0)

Genes assigned to this bin (1):
- Spipo6G0042100

MapMan bin: Lipid metabolism > fatty acid biosynthesis > acetyl-CoA generation > plastidial pyruvate dehydrogenase complex > E1 pyruvate dehydrogenase subcomplex > subunit beta
Identifier: 5.1.2.2.1.2
Parent bin: Lipid metabolism > fatty acid biosynthesis > acetyl-CoA generation > plastidial pyruvate dehydrogenase complex > E1 pyruvate dehydrogenase subcomplex
